Organism: Camelus ferus. Proteins placed by automatic annotation (unreviewed entries).

Sub-pathway: phosphatidylcholine from phosphocholine
Step 1 of 2: choline-phosphate cytidylyltransferase (EC 2.7.7.15). Genes: PCYT1A (A0A8B6YHE5), PCYT1B (A0A8B8SQ59)
  phosphocholine + CTP + H(+) = CDP-choline + diphosphate [RHEA:18997]

Not placed at a step:
Member: phosphatidylethanolamine N-methyltransferase (EC 2.1.1.17); phosphatidyl-N-methylethanolamine N-methyltransferase (EC 2.1.1.71). Genes: PEMT (A0A8B8UKH4)
  a 1,2-diacyl-sn-glycero-3-phosphoethanolamine + S-adenosyl-L-methionine = a 1,2-diacyl-sn-glycero-3-phospho-N-methylethanolamine + S-adenosyl-L-homocysteine + H(+) [RHEA:11164]
  a 1,2-diacyl-sn-glycero-3-phospho-N-methylethanolamine + S-adenosyl-L-methionine = a 1,2-diacyl-sn-glycero-3-phospho-N,N-dimethylethanolamine + S-adenosyl-L-homocysteine + H(+) [RHEA:32735]
  a 1,2-diacyl-sn-glycero-3-phospho-N,N-dimethylethanolamine + S-adenosyl-L-methionine = a 1,2-diacyl-sn-glycero-3-phosphocholine + S-adenosyl-L-homocysteine + H(+) [RHEA:32739]
  1,2-di-(9Z-octadecenoyl)-sn-glycero-3-phospho-N,N-dimethylethanolamine + S-adenosyl-L-methionine = 1,2-di-(9Z-octadecenoyl)-sn-glycero-3-phosphocholine + S-adenosyl-L-homocysteine + H(+) [RHEA:70623]
  1,2-di-(9Z,12Z,15Z-octadecatrienoyl)-sn-glycero-3-phospho-N-methylethanolamine + S-adenosyl-L-methionine = 1,2-di-(9Z,12Z,15Z-octadecatrienoyl)-sn-glycero-3-phospho-N,N-dimethylethanolamine + S-adenosyl-L-homocysteine + H(+) [RHEA:70755]
  1-hexadecanoyl-2-(4Z,7Z,10Z,13Z,16Z,19Z-docosahexaenoyl)-sn-glycero-3-phosphoethanolamine + S-adenosyl-L-methionine = 1-hexadecanoyl-2-(4Z,7Z,10Z,13Z,16Z,19Z-docosahexaenoyl)-sn-glycero-3-phospho-N-methylethanolamine + S-adenosyl-L-homocysteine + H(+) [RHEA:70763]
  1,2-di-(9Z,12Z,15Z-octadecatrienoyl)-sn-glycero-3-phospho-N,N-dimethylethanolamine + S-adenosyl-L-methionine = 1,2-di-(9Z,12Z,15Z-octadecatrienoyl)-sn-glycero-3-phosphocholine + S-adenosyl-L-homocysteine + H(+) [RHEA:70759]
  1,2-di-(9Z,12Z,15Z-octadecatrienoyl)-sn-glycero-3-phosphoethanolamine + S-adenosyl-L-methionine = 1,2-di-(9Z,12Z,15Z-octadecatrienoyl)-sn-glycero-3-phospho-N-methylethanolamine + S-adenosyl-L-homocysteine + H(+) [RHEA:70751]
  1,2-di-(9Z-octadecenoyl)-sn-glycero-3-phospho-N-methylethanolamine + S-adenosyl-L-methionine = 1,2-di-(9Z-octadecenoyl)-sn-glycero-3-phospho-N,N-dimethylethanolamine + S-adenosyl-L-homocysteine + H(+) [RHEA:46112]
  1,2-di-(9Z,12Z-octadecadienoyl)-sn-glycero-3-phospho-N-methylethanolamine + S-adenosyl-L-methionine = 1,2-di-(9Z,12Z-octadecadienoyl)-sn-glycero-3-phospho-N,N-dimethylethanolamine + S-adenosyl-L-homocysteine + H(+) [RHEA:70743]
  1,2-di-(9Z,12Z-octadecadienoyl)-sn-glycero-3-phospho-N,N-dimethylethanolamine + S-adenosyl-L-methionine = 1,2-di-(9Z,12Z-octadecadienoyl)-sn-glycero-3-phosphocholine + S-adenosyl-L-homocysteine + H(+) [RHEA:70747]
  1,2-di-(9Z,12Z-octadecadienoyl)-sn-glycero-3-phosphoethanolamine + S-adenosyl-L-methionine = 1,2-di-(9Z,12Z-octadecadienoyl)-sn-glycero-3-phospho-N-methylethanolamine + S-adenosyl-L-homocysteine + H(+) [RHEA:70739]
  1-hexadecanoyl-2-(4Z,7Z,10Z,13Z,16Z,19Z-docosahexaenoyl)-sn-glycero-3-phospho-N,N-dimethylethanolamine + S-adenosyl-L-methionine = 1-hexadecanoyl-2-(4Z,7Z,10Z,13Z,16Z,19Z-docosahexaenoyl)-sn-glycero-3-phosphocholine + S-adenosyl-L-homocysteine + H(+) [RHEA:70771]
  1,2-di-(9Z-octadecenoyl)-sn-glycero-3-phosphoethanolamine + S-adenosyl-L-methionine = 1,2-di-(9Z-octadecenoyl)-sn-glycero-3-phospho-N-methylethanolamine + S-adenosyl-L-homocysteine + H(+) [RHEA:70619]
  1-hexadecanoyl-2-(4Z,7Z,10Z,13Z,16Z,19Z-docosahexaenoyl)-sn-glycero-3-phospho-N-methylethanolamine + S-adenosyl-L-methionine = 1-hexadecanoyl-2-(4Z,7Z,10Z,13Z,16Z,19Z-docosahexaenoyl)-sn-glycero-3-phospho-N,N-dimethylethanolamine + S-adenosyl-L-homocysteine + H(+) [RHEA:70767]
Member: phosphatidylethanolamine N-methyltransferase (EC 2.1.1.17); phosphatidyl-N-methylethanolamine N-methyltransferase (EC 2.1.1.71). Genes: PEMT (A0A8B6Y6V0)
  a 1,2-diacyl-sn-glycero-3-phosphoethanolamine + S-adenosyl-L-methionine = a 1,2-diacyl-sn-glycero-3-phospho-N-methylethanolamine + S-adenosyl-L-homocysteine + H(+) [RHEA:11164]
  a 1,2-diacyl-sn-glycero-3-phospho-N-methylethanolamine + S-adenosyl-L-methionine = a 1,2-diacyl-sn-glycero-3-phospho-N,N-dimethylethanolamine + S-adenosyl-L-homocysteine + H(+) [RHEA:32735]
  a 1,2-diacyl-sn-glycero-3-phospho-N,N-dimethylethanolamine + S-adenosyl-L-methionine = a 1,2-diacyl-sn-glycero-3-phosphocholine + S-adenosyl-L-homocysteine + H(+) [RHEA:32739]
  1,2-di-(9Z,12Z-octadecadienoyl)-sn-glycero-3-phospho-N-methylethanolamine + S-adenosyl-L-methionine = 1,2-di-(9Z,12Z-octadecadienoyl)-sn-glycero-3-phospho-N,N-dimethylethanolamine + S-adenosyl-L-homocysteine + H(+) [RHEA:70743]
  1,2-di-(9Z,12Z,15Z-octadecatrienoyl)-sn-glycero-3-phosphoethanolamine + S-adenosyl-L-methionine = 1,2-di-(9Z,12Z,15Z-octadecatrienoyl)-sn-glycero-3-phospho-N-methylethanolamine + S-adenosyl-L-homocysteine + H(+) [RHEA:70751]
  1-hexadecanoyl-2-(4Z,7Z,10Z,13Z,16Z,19Z-docosahexaenoyl)-sn-glycero-3-phospho-N-methylethanolamine + S-adenosyl-L-methionine = 1-hexadecanoyl-2-(4Z,7Z,10Z,13Z,16Z,19Z-docosahexaenoyl)-sn-glycero-3-phospho-N,N-dimethylethanolamine + S-adenosyl-L-homocysteine + H(+) [RHEA:70767]
  1,2-di-(9Z,12Z,15Z-octadecatrienoyl)-sn-glycero-3-phospho-N-methylethanolamine + S-adenosyl-L-methionine = 1,2-di-(9Z,12Z,15Z-octadecatrienoyl)-sn-glycero-3-phospho-N,N-dimethylethanolamine + S-adenosyl-L-homocysteine + H(+) [RHEA:70755]
  1,2-di-(9Z-octadecenoyl)-sn-glycero-3-phospho-N-methylethanolamine + S-adenosyl-L-methionine = 1,2-di-(9Z-octadecenoyl)-sn-glycero-3-phospho-N,N-dimethylethanolamine + S-adenosyl-L-homocysteine + H(+) [RHEA:46112]
  1,2-di-(9Z,12Z-octadecadienoyl)-sn-glycero-3-phospho-N,N-dimethylethanolamine + S-adenosyl-L-methionine = 1,2-di-(9Z,12Z-octadecadienoyl)-sn-glycero-3-phosphocholine + S-adenosyl-L-homocysteine + H(+) [RHEA:70747]
  1,2-di-(9Z-octadecenoyl)-sn-glycero-3-phosphoethanolamine + S-adenosyl-L-methionine = 1,2-di-(9Z-octadecenoyl)-sn-glycero-3-phospho-N-methylethanolamine + S-adenosyl-L-homocysteine + H(+) [RHEA:70619]
  1-hexadecanoyl-2-(4Z,7Z,10Z,13Z,16Z,19Z-docosahexaenoyl)-sn-glycero-3-phospho-N,N-dimethylethanolamine + S-adenosyl-L-methionine = 1-hexadecanoyl-2-(4Z,7Z,10Z,13Z,16Z,19Z-docosahexaenoyl)-sn-glycero-3-phosphocholine + S-adenosyl-L-homocysteine + H(+) [RHEA:70771]
  1,2-di-(9Z,12Z,15Z-octadecatrienoyl)-sn-glycero-3-phospho-N,N-dimethylethanolamine + S-adenosyl-L-methionine = 1,2-di-(9Z,12Z,15Z-octadecatrienoyl)-sn-glycero-3-phosphocholine + S-adenosyl-L-homocysteine + H(+) [RHEA:70759]
  1-hexadecanoyl-2-(4Z,7Z,10Z,13Z,16Z,19Z-docosahexaenoyl)-sn-glycero-3-phosphoethanolamine + S-adenosyl-L-methionine = 1-hexadecanoyl-2-(4Z,7Z,10Z,13Z,16Z,19Z-docosahexaenoyl)-sn-glycero-3-phospho-N-methylethanolamine + S-adenosyl-L-homocysteine + H(+) [RHEA:70763]
  1,2-di-(9Z,12Z-octadecadienoyl)-sn-glycero-3-phosphoethanolamine + S-adenosyl-L-methionine = 1,2-di-(9Z,12Z-octadecadienoyl)-sn-glycero-3-phospho-N-methylethanolamine + S-adenosyl-L-homocysteine + H(+) [RHEA:70739]
  1,2-di-(9Z-octadecenoyl)-sn-glycero-3-phospho-N,N-dimethylethanolamine + S-adenosyl-L-methionine = 1,2-di-(9Z-octadecenoyl)-sn-glycero-3-phosphocholine + S-adenosyl-L-homocysteine + H(+) [RHEA:70623]

Pathway: phosphatidylcholine biosynthesis (phospholipid metabolism) in Camelus ferus.
